Translation factors in Alcanivorax borkumensis SK2

Genome GCF_000009365.1 (Gammaproteobacteria); 11 of 21 orthologous groups present.

- TufA, Translation elongation factor EF-Tu, a GTPase (COG0050): ABO_RS01935 (WP_011587666.1, 396 aa)
- Pth, Peptidyl-tRNA hydrolase (COG0193; EC 3.1.1.29): ABO_RS02680 (WP_011587802.1, 195 aa)
  an N-acyl-L-alpha-aminoacyl-tRNA + H2O = an N-acyl-L-amino acid + a tRNA + H(+)
- PrfA, Protein chain release factor RF1 (COG0216): ABO_RS02720 (WP_011587809.1, 361 aa)
- Efp, Translation elongation factor P (EF-P)/translation initiation factor 5A (eIF-5A) (COG0231): ABO_RS03535 (WP_011587969.1, 188 aa), ABO_RS12515 (WP_011589720.1, 189 aa)
- Tsf, Translation elongation factor EF-Ts (COG0264): ABO_RS05915 (WP_035458349.1, 292 aa)
- InfC, Translation initiation factor IF-3 (COG0290): ABO_RS09485 (WP_011589120.1, 186 aa)
- InfA, Translation initiation factor IF-1 (COG0361): ABO_RS06645 (WP_007149029.1, 72 aa)
- FusA, Translation elongation factor EF-G, a GTPase (COG0480): ABO_RS01995 (WP_011587677.1, 699 aa)
- InfB, Translation initiation factor IF-2, a GTPase (COG0532): ABO_RS01680 (WP_011587625.1, 898 aa)
- PrfB, Protein chain release factor PrfB (COG1186): ABO_RS00300 (WP_035459646.1, 138 aa), ABO_RS08540 (WP_101235026.1, 371 aa)
- PrfC, Peptide chain release factor RF-3 (COG4108): ABO_RS03320 (WP_035460691.1, 526 aa)
Not found in this genome: SUI1 (COG0023), SUI2 (COG1093), GCD2 (COG1184), eRF1 (COG1503), GCD7 (COG1601), TIF6 (COG1976), EFB1 (COG2092), SelB (COG3276), TEF1 (COG5256), GCD11 (COG5257)
